Lysine biosynthesis - Mangrovivirga cuniculi
KEGG pathway fpf00300
Organism: Mangrovivirga cuniculi (Prokaryotes > Bacteria > Bacteroidota > Mangrovivirga)
The steps and any description are KEGG's general ones. This genome's genes are matched to them by orthology.
Class: Metabolism > Amino acid metabolism

Lysine biosynthesis, succinyl-DAP pathway, aspartate => lysine (module M00016, partly present)
Step 1: L-Aspartate => 4-Phospho-L-aspartate. ATP + L-Aspartate <=> ADP + 4-Phospho-L-aspartate (R00480, EC 2.7.2.4). Catalysed by aspartate kinase: DCC35_01540; bifunctional aspartokinase / homoserine dehydrogenase 1: DCC35_06335, DCC35_15220.
Step 2: 4-Phospho-L-aspartate => L-Aspartate 4-semialdehyde. Reaction R02291. No gene is listed for this step.
Step 3: L-Aspartate 4-semialdehyde => (2S,4S)-4-Hydroxy-2,3,4,5-tetrahydrodipicolinate. L-Aspartate 4-semialdehyde + Pyruvate <=> (2S,4S)-4-Hydroxy-2,3,4,5-tetrahydrodipicolinate + H2O (R10147, EC 4.3.3.7). Catalysed by 4-hydroxy-tetrahydrodipicolinate synthase: DCC35_14655.
Step 4: (2S,4S)-4-Hydroxy-2,3,4,5-tetrahydrodipicolinate => 2,3,4,5-Tetrahydrodipicolinate. 2,3,4,5-Tetrahydrodipicolinate + NAD+ + H2O <=> (2S,4S)-4-Hydroxy-2,3,4,5-tetrahydrodipicolinate + NADH + H+ (R04198, EC 1.17.1.8). Catalysed by 4-hydroxy-tetrahydrodipicolinate reductase: dapB (DCC35_15455). Alternatively: 2,3,4,5-Tetrahydrodipicolinate + NADP+ + H2O <=> (2S,4S)-4-Hydroxy-2,3,4,5-tetrahydrodipicolinate + NADPH + H+ (R04199, EC 1.17.1.8). Catalysed by 4-hydroxy-tetrahydrodipicolinate reductase: dapB.
Step 5: 2,3,4,5-Tetrahydrodipicolinate => N-Succinyl-2-L-amino-6-oxoheptanedioate. Succinyl-CoA + 2,3,4,5-Tetrahydrodipicolinate + H2O <=> CoA + N-Succinyl-2-L-amino-6-oxoheptanedioate (R04365, EC 2.3.1.117). Catalysed by 2,3,4,5-tetrahydropyridine-2,6-dicarboxylate N-succinyltransferase: DCC35_10235.
Step 6: N-Succinyl-2-L-amino-6-oxoheptanedioate <=> N-Succinyl-LL-2,6-diaminoheptanedioate. N-Succinyl-LL-2,6-diaminoheptanedioate + 2-Oxoglutarate <=> N-Succinyl-2-L-amino-6-oxoheptanedioate + L-Glutamate (R04475, EC 2.6.1.17). Catalysed by acetylornithine/N-succinyldiaminopimelate aminotransferase: DCC35_16980.
Step 7: N-Succinyl-LL-2,6-diaminoheptanedioate => LL-2,6-Diaminoheptanedioate. Reaction R02734. No gene is listed for this step.
Step 8: LL-2,6-Diaminoheptanedioate <=> meso-2,6-Diaminoheptanedioate (R02735, EC 5.1.1.7). Catalysed by diaminopimelate epimerase: DCC35_02600.
Step 9: meso-2,6-Diaminoheptanedioate => L-Lysine. meso-2,6-Diaminoheptanedioate <=> L-Lysine + CO2 (R00451, EC 4.1.1.20). Catalysed by diaminopimelate decarboxylase: lysA (DCC35_00955).

Further reactions
  2,3,4,5-Tetrahydrodipicolinate <=> LL-2,6-Diaminoheptanedioate. LL-2,6-Diaminoheptanedioate + 2-Oxoglutarate <=> 2,3,4,5-Tetrahydrodipicolinate + L-Glutamate + H2O (R07613, EC 2.6.1.83). Catalysed by LL-diaminopimelate aminotransferase: DCC35_10255.
  meso-2,6-Diaminoheptanedioate => UDP-N-acetylmuramoyl-L-alanyl-gamma-D-glutamyl-meso-2,6-diaminopimelate. ATP + UDP-N-acetylmuramoyl-L-alanyl-D-glutamate + meso-2,6-Diaminoheptanedioate <=> ADP + Orthophosphate + UDP-N-acetylmuramoyl-L-alanyl-gamma-D-glutamyl-meso-2,6-diaminopimelate (R02788, EC 6.3.2.13). Catalysed by UDP-N-acetylmuramoyl-L-alanyl-D-glutamate--2,6-diaminopimelate ligase: DCC35_07260.
  UDP-N-acetylmuramoyl-L-alanyl-gamma-D-glutamyl-meso-2,6-diaminopimelate => UDP-N-acetylmuramoyl-L-alanyl-D-glutamyl-6-carboxy-L-lysyl-D-alanyl-D-alanine. ATP + UDP-N-acetylmuramoyl-L-alanyl-gamma-D-glutamyl-meso-2,6-diaminopimelate + D-Alanyl-D-alanine <=> ADP + Orthophosphate + UDP-N-acetylmuramoyl-L-alanyl-D-glutamyl-6-carboxy-L-lysyl-D-alanyl-D-alanine (R04617, EC 6.3.2.10). Catalysed by Alr-MurF fusion protein: DCC35_00965; UDP-N-acetylmuramoyl-tripeptide--D-alanyl-D-alanine ligase: DCC35_03175.
  L-Homoserine <=> L-Aspartate 4-semialdehyde. L-Homoserine + NAD+ <=> L-Aspartate 4-semialdehyde + NADH + H+ (R01773, EC 1.1.1.3). Catalysed by homoserine dehydrogenase: DCC35_19990; bifunctional aspartokinase / homoserine dehydrogenase 1: DCC35_06335, DCC35_15220.
  L-Homoserine <=> L-Aspartate 4-semialdehyde. L-Homoserine + NADP+ <=> L-Aspartate 4-semialdehyde + NADPH + H+ (R01775, EC 1.1.1.3). Catalysed by homoserine dehydrogenase: DCC35_19990; bifunctional aspartokinase / homoserine dehydrogenase 1: DCC35_06335, DCC35_15220.
